AGORA2 Mycoplasma pneumoniae M129 B7: Valine, leucine, and isoleucine metabolism
Organism: Mycoplasma pneumoniae M129 B7
6 reactions and 2 genes.
Reactions are grouped by the subsystem they have in other AGORA2 strains.

1. pyruvatethiamin diphosphate acetaldehydetransferase (ACLS_a), EC 2.2.1.6
   H+ + Pyruvate + Thiamine diphosphate => CO2 + Hydroxy ethyl Thiamin diphosphate  (cytoplasm)
   Genes: C985_RS02250 and C985_RS02245

2. L-leucine:NAD+ oxidoreductase(deaminating) irreversible (LLEUD)
   H2O + L-leucine + NAD+ => 4-methyl-2-oxopentanoate + H+ + NADH + Ammonium  (cytoplasm)

3. 2-oxoisovalerate dehydrogenase (acylating; 4-methyl-2-oxopentaoate) (OIVD1r), EC 1.2.1.25
   4-methyl-2-oxopentanoate + CoA + NAD+ <=> CO2 + Isovaleryl-CoA + NADH  (cytoplasm)

4. Lipoamide synthase (LPAMS), EC 1.2.4.1
   S-Acetyldihydrolipoamide + Thiamine diphosphate => Hydroxy ethyl Thiamin diphosphate + lipoamide  (cytoplasm)
   Genes: C985_RS02245 and C985_RS02250

5. ile-L[c]:nad[c]+ oxidoreductase(deaminating) (L_ILE3MR), EC 1.4.1.9
   H2O + L-isoleucine + NAD+ <=> 3-methyl-2-oxopentanoate + H+ + NADH + Ammonium  (cytoplasm)

6. 2-oxoisovalerate dehydrogenase (acylating; 3-methyl-2-oxopentanoate) (OIVD3), EC 1.2.1.25
   3-methyl-2-oxopentanoate + CoA + NAD+ => 2-methylbutanoyl-CoA(4-) + CO2 + NADH  (cytoplasm)

Genes: C985_RS02250, C985_RS02245